Organism: Dialister succinatiphilus YIT 11850. Proteins placed by automatic annotation (unreviewed entries).

Sub-pathway: L-leucine from 3-methyl-2-oxobutanoate
Step 2 of 4: 3-isopropylmalate dehydratase (EC 4.2.1.33). Genes: leuC (HMPREF9453_01350, H1D162), leuD (HMPREF9453_01351, H1D163)
  (2R,3S)-3-isopropylmalate = (2S)-2-isopropylmalate [RHEA:32287]
Step 3 of 4: 3-isopropylmalate dehydrogenase (EC 1.1.1.85). Genes: leuB (HMPREF9453_01352, H1D164)
  (2R,3S)-3-isopropylmalate + NAD(+) = 4-methyl-2-oxopentanoate + CO2 + NADH [RHEA:32271]

Pathway: L-leucine biosynthesis (amino-acid biosynthesis) in Dialister succinatiphilus YIT 11850.
